AGORA2 Citrobacter youngae ATCC 29220: Glycine, serine, alanine, and threonine metabolism
Organism: Citrobacter youngae ATCC 29220
21 reactions and 30 genes.

1. aspartate kinase, irreversible (ASPKi)
   L-aspartate + ATP → 4-Phospho-L-aspartate + ADP  (cytosol)
   Genes: 500640.5.1861.peg or 500640.5.4392.peg or 500640.5.4606.peg or 500640.5.805.peg

2. aspartate-semialdehyde dehydrogenase (ASAD), EC 1.2.1.11
   L-Aspartate 4-semialdehyde + NADP+ + phosphate ⇌ 4-Phospho-L-aspartate + H+ + NADPH  (cytosol)
   Genes: 500640.5.2463_2.peg or 500640.5.347_2.peg

3. Choline sulfate sulfohydrolase (CHOLSH), EC 3.1.6.6
   Choline sulfate + H2O → Choline + H+ + sulfate  (cytosol)
   Genes: 500640.5.peg.74

4. homoserine dehydrogenase (NADH) (HSDx), EC 1.1.1.3
   L-homoserine + NAD+ ⇌ L-Aspartate 4-semialdehyde + H+ + NADH  (cytosol)
   Genes: 500640.5.4606_1.peg or 500640.5.805_1.peg

5. homoserine dehydrogenase (NADPH) (HSDy), EC 1.1.1.3
   L-homoserine + NADP+ ⇌ L-Aspartate 4-semialdehyde + H+ + NADPH  (cytosol)
   Genes: 500640.5.4606.peg or 500640.5.805.peg

6. homoserine kinase (HSK), EC 2.7.1.39
   ATP + L-homoserine → ADP + H+ + O-phosphonato-L-homoserine(2-)  (cytosol)
   Genes: 500640.5.806_6.peg

7. Threonine Synthase (THRS), EC 4.2.3.1
   H2O + O-phosphonato-L-homoserine(2-) → phosphate + L-threonine  (cytosol)
   Genes: 500640.5.807.peg

8. Threonine aldolase (THRAi)
   L-threonine → Acetaldehyde + Glycine  (cytosol)
   Genes: 500640.5.2231.peg

9. glycine-cleavage complex (GCCa), EC 1.4.4.2
   Glycine + H+ + Lipoylprotein → S-Aminomethyldihydrolipoylprotein + CO2  (cytosol)
   Genes: 500640.5.peg.4306

10. glycine cleavage complex (GCCb), EC 2.1.2.10
   S-Aminomethyldihydrolipoylprotein + 5,6,7,8-Tetrahydrofolate → Dihydrolipolprotein + 5,10-Methylenetetrahydrofolate + Ammonium  (cytosol)
   Genes: 500640.5.peg.4307 and 500640.5.peg.4308

11. glycine-cleavage complex (GCCc), EC 1.8.1.4
   Dihydrolipolprotein + NAD+ → H+ + Lipoylprotein + NADH  (cytosol)
   Genes: (500640.5.peg.4306 and 500640.5.peg.4307) or 500640.5.peg.917

12. Glycine Hydroxymethyltransferase, Reversible (GHMT2r), EC 2.1.2.1
   L-serine + 5,6,7,8-Tetrahydrofolate ⇌ Glycine + H2O + 5,10-Methylenetetrahydrofolate  (cytosol)
   Genes: 500640.5.2812.peg

13. glycine C-acetyltransferase (GLYAT), EC 2.3.1.29
   Acetyl-CoA + Glycine ⇌ L-2-amino-3-oxobutanoic acid + CoA  (cytosol)
   Genes: 500640.5.178_4.peg or 500640.5.3512_5.peg

14. L-2-amino-3-oxobutanoate decarboxylation (spontaneous) (AOBUTDs), EC 1.1.1.381
   L-2-amino-3-oxobutanoic acid + H+ → ammonioacetone + CO2  (cytosol)

15. aminopropanol dehydrogenase (APPLDH), EC 1.1.1.75
   ammonioacetone + H+ + NADH → 1-Aminopropan-2-ol + NAD+  (cytosol)

16. L-threonine dehydrogenase (THRD), EC 1.1.1.103
   NAD+ + L-threonine → L-2-amino-3-oxobutanoic acid + H+ + NADH  (cytosol)
   Genes: 500640.5.179.peg

17. L-Threonine Deaminase (THRD_L), EC 4.3.1.19
   L-threonine → 2-Oxobutanoate + Ammonium  (cytosol)
   Genes: 500640.5.3800_2.peg or 500640.5.4509_3.peg

18. 3-Phospho-D-glycerateNAD+ 2-oxidoreductase (PGCDr), EC 1.1.1.95
   3-Phospho-D-glycerate + NAD+ ⇌ 3-phosphonatooxypyruvate(3-) + H+ + NADH  (cytosol)
   Genes: 500640.5.1547.peg or 500640.5.1564.peg or 500640.5.4315.peg

19. Phosphoserine Transaminase (PSERT), EC 2.6.1.52
   3-phosphonatooxypyruvate(3-) + L-glutamate → 2-Oxoglutarate + O-Phospho-L-serine  (cytosol)
   Genes: 500640.5.3409_2.peg

20. Phosphoserine Phosphatase (L-Serine) (PSP_L), EC 3.1.3.3
   H2O + O-Phospho-L-serine → phosphate + L-serine  (cytosol)
   Genes: 500640.5.2297_4.peg or 500640.5.2822_6.peg or 500640.5.789_4.peg

21. d_Serine deaminase (SERD_D), EC 4.3.1.18
   D-serine → Ammonium + Pyruvate  (cytosol)
   Genes: 500640.5.peg.79